# Protein biosynthesis > mRNA quality control > Exon Junction complex (EJC) > peripheral components > component PYM

Organism: Cardamine hirsuta
Source: MapMan bin assignment (PLAZA 5.0)

Genes assigned to this bin (1):
- CARHR011640

Identifier: 17.3.1.2.3
Parent bin: Protein biosynthesis > mRNA quality control > Exon Junction complex (EJC) > peripheral components
